MapMan bin: Carbohydrate metabolism > trehalose metabolism > trehalose-6-phosphate synthase
Species: Acer truncatum
Database: MapMan bin assignment (PLAZA 5.0)
Identifier: 3.3.1
Parent bin: Carbohydrate metabolism > trehalose metabolism

Genes assigned to this bin (2):
- Atru.chr2.1962
- Atru.chr10.1475
